# oxytocin signaling pathway

Organism: Ictidomys tridecemlineatus
Source: Rat Genome Database Pathway Ontology annotations
Evidence codes: ISO sequence orthology

The peptide hormone oxytocin plays a central role in parturition, lactation and sexual behavior.

Genes annotated directly (3):
- Gna11 (G protein subunit alpha 11): ISO PMID:14624682
- LOC101971998 (guanine nucleotide-binding protein G(q) subunit alpha): ISO PMID:14624682
- Oxtr (oxytocin receptor): ISO PMID:14624682; ISO PMID:15821089

Identifier: PW:0000494
Parent terms: is a peptide and protein hormone signaling pathway
